AGORA2 Rhodococcus erythropolis BG43: Beta-alanine metabolism
Organism: Rhodococcus erythropolis BG43
4 reactions and 17 genes.

1. Aminobutyraldehyde Dehydrogenase, EC 1.2.1.-, 1.2.1.19, 1.2.1.3
   4-Aminobutanal + Water + Nicotinamide adenine dinucleotide -> 4-Aminobutanoate + 2 proton + Nicotinamide adenine dinucleotide - reduced  (cytosol)
   Genes: (Rhodococcus_erythropolis_BG43__.RAST.CDS.6232 or Rhodococcus_erythropolis_BG43__.RAST.CDS.6593 or Rhodococcus_erythropolis_BG43__.RAST.CDS.1842 or Rhodococcus_erythropolis_BG43__.RAST.CDS.543 or Rhodococcus_erythropolis_BG43__.RAST.CDS.6054 or Rhodococcus_erythropolis_BG43__.RAST.CDS.3245 or Rhodococcus_erythropolis_BG43__.RAST.CDS.97 or Rhodococcus_erythropolis_BG43__.RAST.CDS.5492 or Rhodococcus_erythropolis_BG43__.RAST.CDS.339 or Rhodococcus_erythropolis_BG43__.RAST.CDS.6346 or Rhodococcus_erythropolis_BG43__.RAST.CDS.6060 or Rhodococcus_erythropolis_BG43__.RAST.CDS.1852 or Rhodococcus_erythropolis_BG43__.RAST.CDS.4871 or Rhodococcus_erythropolis_BG43__.RAST.CDS.5439 or Rhodococcus_erythropolis_BG43__.RAST.CDS.4535) or Rhodococcus_erythropolis_BG43__.RAST.CDS.4277

2. 4-Aminobutyraldehyde:nad[c]+ oxidoreductase, EC 1.2.1.3
   4-Aminobutanal + Water + Nicotinamide adenine dinucleotide phosphate <-> 4-Aminobutanoate + 2 proton + Nicotinamide adenine dinucleotide phosphate - reduced  (cytosol)
   Genes: Rhodococcus_erythropolis_BG43__.RAST.CDS.5492 or Rhodococcus_erythropolis_BG43__.RAST.CDS.1852 or Rhodococcus_erythropolis_BG43__.RAST.CDS.6060 or Rhodococcus_erythropolis_BG43__.RAST.CDS.6346 or Rhodococcus_erythropolis_BG43__.RAST.CDS.339 or Rhodococcus_erythropolis_BG43__.RAST.CDS.4871 or Rhodococcus_erythropolis_BG43__.RAST.CDS.5439 or Rhodococcus_erythropolis_BG43__.RAST.CDS.4535 or Rhodococcus_erythropolis_BG43__.RAST.CDS.6232 or Rhodococcus_erythropolis_BG43__.RAST.CDS.6593 or Rhodococcus_erythropolis_BG43__.RAST.CDS.543 or Rhodococcus_erythropolis_BG43__.RAST.CDS.1842 or Rhodococcus_erythropolis_BG43__.RAST.CDS.3245 or Rhodococcus_erythropolis_BG43__.RAST.CDS.6054 or Rhodococcus_erythropolis_BG43__.RAST.CDS.97

3. Aspartate 1-Decarboxylase, EC 4.1.1.11, 4.1.1.15
   L-aspartate + proton -> beta-alanine + Carbon dioxide  (cytosol)
   Genes: Rhodococcus_erythropolis_BG43__.RAST.CDS.666

4. Beta-Aminopropion Aldehyde:NAD+ Oxidoreductase
   beta-Aminopropion aldehyde + Water + Nicotinamide adenine dinucleotide -> beta-alanine + 2 proton + Nicotinamide adenine dinucleotide - reduced  (cytosol)
   Genes: Rhodococcus_erythropolis_BG43__.RAST.CDS.6054 or Rhodococcus_erythropolis_BG43__.RAST.CDS.3245 or Rhodococcus_erythropolis_BG43__.RAST.CDS.97 or Rhodococcus_erythropolis_BG43__.RAST.CDS.543 or Rhodococcus_erythropolis_BG43__.RAST.CDS.1842 or Rhodococcus_erythropolis_BG43__.RAST.CDS.6232 or Rhodococcus_erythropolis_BG43__.RAST.CDS.6593 or Rhodococcus_erythropolis_BG43__.RAST.CDS.4535 or Rhodococcus_erythropolis_BG43__.RAST.CDS.5439 or Rhodococcus_erythropolis_BG43__.RAST.CDS.4871 or Rhodococcus_erythropolis_BG43__.RAST.CDS.1852 or Rhodococcus_erythropolis_BG43__.RAST.CDS.6346 or Rhodococcus_erythropolis_BG43__.RAST.CDS.339 or Rhodococcus_erythropolis_BG43__.RAST.CDS.6060 or Rhodococcus_erythropolis_BG43__.RAST.CDS.5492